MapMan bin: RNA biosynthesis > transcriptional regulation > transcription factor (AS2/LOB)
Species: Oryza sativa ssp. indica
Database: MapMan bin assignment (PLAZA 5.0)
Identifier: 15.5.24
Parent bin: RNA biosynthesis > transcriptional regulation

Genes assigned to this bin (25):
OsR498G0816036700.01, OsR498G0509631600.01, OsR498G0510848800.01, OsR498G0816620600.01, OsR498G0100232000.01, OsR498G0306326100.01, OsR498G0102487900.01, OsR498G1119293100.01, OsR498G0102071600.01, OsR498G0306552900.01, OsR498G0100101300.01, OsR498G0305722400.01, OsR498G0714670900.01, OsR498G0204642300.01, OsR498G0306717700.01, OsR498G1220800100.01, OsR498G0305567000.01, OsR498G1018202600.01, OsR498G0101099600.01, OsR498G0205021200.01, OsR498G0306544400.01, OsR498G0305234100.01, OsR498G0510588200.01, OsR498G0509807600.01, OsR498G0102243500.01
